heptaprenyl diphosphate biosynthesis

Organism: Panicum hallii
Source: PhalliiCyc enzyme list, placed on PMN pathways by enzyme name (computationally predicted pathway/genome database)

Identifier: PWY-5807
Pathway class: All-trans Polyprenyl Diphosphate Biosynthesis
Linked pathways: (2E,6E)-farnesyl diphosphate -> trans, trans-farnesyl diphosphate biosynthesis
Evidence in the reference record: computational

Summary (from the reference record of this pathway):
In this pathway multiple units of isopentenyl diphosphate (IPP) undergo a series of polymerizations to form a polyisoprenoid chain.

The sequential addition of isoprenyl units to (2E,6E)-farnesyl diphosphate is performed by polyprenyl diphosphate synthase enzymes such as the Escherichia coli enzyme octaprenyl diphosphate synthase.

Additional isoprenoid units are added to a maximal length that is determined by the specific enzyme. Most organisms generate polyprenyl chains of predominantly one length. Once completed, the polyprenyl chain is incorporated into other molecules, such as quinones. The enzyme that attaches the polyprenyl chain to the quinone precursor molecule does not have a preference towards a particular length. Thus, the length of the polyprenyl chain in the mature quinone molecule is determined by the predominant polyprenyl diphosphate synthase enzyme of the organism.

In most organisms there is one type of a predominant quinone, with a specific polyprenyl chain length. However, most organisms also have minor amounts of quinones with a different polyprenyl chain length.

Organisms whose main quinone contains a chain of 7 isoprenyl units include some Gram-negative bacteria (for example, the gliding bacterium Flexibacter elegans and the phototroph Allochromatium vinosum strain D), but mostly Gram-positive bacteria, such as many members of the Bacillus, Staphylococcus and Listeria genera. For a review detailing the polyprenyl chain length in different bacteria, see [PMID 7022156].

Reaction steps:
1. (2E,6E)-farnesyl diphosphate + 4 3-methylbut-3-en-1-yl diphosphate => all-trans-heptaprenyl diphosphate + 4 diphosphate (EC 2.5.1.30; TRANS-HEXAPRENYLTRANSTRANSFERASE-RXN)
   enzyme: heptaprenyl diphosphate synthase, encoded by Pahal.3G052500, Pahal.3G165200, Pahal.5G083800, Pahal.3G052600

Genes (4): Pahal.3G052500, Pahal.3G165200, Pahal.5G083800, Pahal.3G052600
